Pathway: Starch and sucrose metabolism - Trichoderma atroviride
KEGG pathway tatv00500
Organism: Trichoderma atroviride (Eukaryotes > Fungi > Ascomycetes > Sordariomycetes)
Genes are placed on KEGG's reference pathway by orthology. The organism may not use every step.
Class: Metabolism > Carbohydrate metabolism

## Glycogen biosynthesis, glucose-1P => glycogen/starch (module M00854, complete in this genome)
1. D-Glucose 1-phosphate => UDP-glucose. UTP + D-Glucose 1-phosphate <=> Diphosphate + UDP-glucose (R00289, EC 2.7.7.9). Catalysed by UTP--glucose-1-phosphate uridylyltransferase: TrAtP1_000811 (25781062).
2. UDP-glucose => Amylose. UDP-glucose + Amylose <=> UDP + Amylose (R00292, EC 2.4.1.11). Catalysed by glycogen synthase: TrAtP1_011279 (25782220); glycogenin: TrAtP1_010961 (25775067).
3. From the substrate of step 1: D-Glucose 1-phosphate => ADP-glucose. Reaction R00948. No gene is listed for this step.
4. ADP-glucose => Amylose. Reaction R02421. No gene is listed for this step.
5. Amylose <=> Starch (R02110, EC 2.4.1.18). Catalysed by 1,4-alpha-glucan branching enzyme: TrAtP1_012568 (25781339).

## Glycogen degradation, glycogen => glucose-6P (module M00855, complete in this genome)
1. Starch => D-Glucose 1-phosphate. Starch + Orthophosphate <=> Amylose + D-Glucose 1-phosphate (R02111, EC 2.4.1.1). Catalysed by glycogen phosphorylase: TrAtP1_001356 (25781954); glycogen debranching enzyme: TrAtP1_007500 (90960143).
2. D-Glucose 1-phosphate <=> D-Glucose 6-phosphate (R08639, EC 5.4.2.2). Catalysed by phosphoglucomutase: TrAtP1_004435 (25775444).

## Further reactions
* D-Glucose => D-Glucose 6-phosphate. ATP + D-Glucose <=> ADP + D-Glucose 6-phosphate (R00299, EC 2.7.1.1). Catalysed by hexokinase: TrAtP1_008775 (25778004), TrAtP1_012482 (25779136), TrAtP1_000777 (25781055).
* alpha,alpha-Trehalose => D-Glucose. alpha,alpha-Trehalose + H2O <=> 2 D-Glucose (R00010, EC 3.2.1.28). Catalysed by alpha,alpha-trehalase: TrAtP1_004762 (25783806), TrAtP1_012208 (25784572); alpha,alpha-trehalase: TrAtP1_005031 (25774918).
* D-Glucose 6-phosphate <=> D-Fructose 6-phosphate (R00771, EC 5.3.1.9). Catalysed by glucose-6-phosphate isomerase: TrAtP1_013201 (25784370).
* UDP-glucose + D-Glucose 6-phosphate => alpha,alpha'-Trehalose 6-phosphate. UDP-glucose + alpha-D-Glucose 6-phosphate <=> UDP + alpha,alpha'-Trehalose 6-phosphate (R02737, EC 2.4.1.15). Catalysed by trehalose 6-phosphate synthase: TrAtP1_008341 (25781650); trehalose 6-phosphate synthase/phosphatase: TrAtP1_006286 (25775628).
* alpha,alpha'-Trehalose 6-phosphate => alpha,alpha-Trehalose. alpha,alpha'-Trehalose 6-phosphate + H2O <=> alpha,alpha-Trehalose + Orthophosphate (R02778, EC 3.1.3.12). Catalysed by trehalose 6-phosphate synthase/phosphatase: TrAtP1_006286.
* Cellulose => Cellobiose. Cellulose + H2O <=> Cellulose + Cellobiose (R02886, EC 3.2.1.91). Catalysed by cellulose 1,4-beta-cellobiosidase: TrAtP1_013288 (25786158); cellulose 1,4-beta-cellobiosidase: TrAtP1_007233 (25784609).
* Cellobiose => D-Glucose. Cellobiose + H2O <=> 2 D-Glucose (R00306, EC 3.2.1.21). Catalysed by beta-glucosidase: TrAtP1_004592 (25775439), TrAtP1_008199 (25776051); beta-glucosidase: TrAtP1_012128 (25776249), TrAtP1_011557 (25776543), TrAtP1_009092 (25778565), TrAtP1_004018 (25778620), TrAtP1_004990 (25782190), TrAtP1_001275 (25783830), TrAtP1_002500 (25783863), TrAtP1_002513 (25783990), TrAtP1_005239 (25784480), TrAtP1_005284 (25785545).
* Cellulose => Cellodextrin. Cellulose + H2O <=> Cellulose + Cellodextrin (R11307, EC 3.2.1.4). Catalysed by endoglucanase: TrAtP1_003778 (25777953), TrAtP1_005190 (25780665), TrAtP1_007241 (25782994), TrAtP1_010251 (25784718), TrAtP1_000816 (25785631); cellulase: TrAtP1_013214 (25776537).
* Cellodextrin => Cellobiose + D-Glucose. Cellodextrin + (n-2) H2O <=> (n-2) D-Glucose + Cellobiose (R02887, EC 3.2.1.21). Catalysed by beta-glucosidase: TrAtP1_004592, TrAtP1_008199; beta-glucosidase: TrAtP1_012128, TrAtP1_011557, TrAtP1_009092, TrAtP1_004018, TrAtP1_004990, TrAtP1_001275, TrAtP1_002500, TrAtP1_002513, TrAtP1_005239, TrAtP1_005284.
* Cellodextrin <=> Cellobiose (R11308, EC 3.2.1.4, 3.2.1.91). Catalysed by endoglucanase: TrAtP1_003778, TrAtP1_005190, TrAtP1_007241, TrAtP1_010251, TrAtP1_000816; cellulose 1,4-beta-cellobiosidase: TrAtP1_013288; cellulase: TrAtP1_013214; cellulose 1,4-beta-cellobiosidase: TrAtP1_007233.
* ADP-glucose => D-Glucose 1-phosphate. ADP-glucose + H2O <=> AMP + D-Glucose 1-phosphate (R00951, EC 3.6.1.21). Catalysed by ADP-sugar diphosphatase: TrAtP1_012060 (25781188).
* Starch => D-Glucose. Starch + H2O <=> D-Glucose + Starch (R01790, EC 3.2.1.3). Catalysed by glucoamylase: TrAtP1_002547 (25775189), TrAtP1_000382 (25777649).
* Starch <=> Dextrin + Maltose (R02112, EC 3.2.1.1). Catalysed by alpha-amylase: TrAtP1_002198 (25776023), TrAtP1_002571 (25784007).
* Maltose => D-Glucose. Maltose + H2O <=> 2 D-Glucose (R00028, EC 3.2.1.20). Catalysed by alpha-glucosidase: TrAtP1_003469 (25774976), TrAtP1_009099 (25778024), TrAtP1_009179 (25782958).
* Dextrin => D-Glucose. Dextrin + H2O <=> D-Glucose + Dextrin (R01791, EC 3.2.1.3). Catalysed by glucoamylase: TrAtP1_002547, TrAtP1_000382.
* Maltodextrin => Maltose. Maltodextrin + H2O <=> Maltose (R11262, EC 3.2.1.1). Catalysed by alpha-amylase: TrAtP1_002198, TrAtP1_002571.
* Sucrose => D-Glucose + D-Fructose. Sucrose + H2O <=> D-Fructose + D-Glucose (R00801, EC 3.2.1.20, 3.2.1.26). Catalysed by alpha-glucosidase: TrAtP1_003469, TrAtP1_009099, TrAtP1_009179; beta-fructofuranosidase: TrAtP1_009821 (25785175).
* D-Fructose => D-Fructose 6-phosphate. ATP + D-Fructose <=> ADP + D-Fructose 6-phosphate (R00760, EC 2.7.1.1). Catalysed by hexokinase: TrAtP1_008775, TrAtP1_012482, TrAtP1_000777.
* Sucrose 6-phosphate => D-Fructose + D-Glucose 6-phosphate. Sucrose 6-phosphate + H2O <=> D-Fructose + D-Glucose 6-phosphate (R03921, EC 3.2.1.26). Catalysed by beta-fructofuranosidase: TrAtP1_009821.
* UDP-glucose => 1,3-beta-D-Glucan. UDP-glucose + 1,3-beta-D-Glucan <=> UDP + 1,3-beta-D-Glucan (R03118, EC 2.4.1.34). Catalysed by 1,3-beta-glucan synthase: TrAtP1_005889 (25775610).
* 1,3-beta-D-Glucan => D-Glucose. 1,3-beta-D-Glucan + H2O <=> D-Glucose + 1,3-beta-D-Glucan (R00308, EC 3.2.1.39, 3.2.1.58). Catalysed by glucan endo-1,3-beta-D-glucosidase: TrAtP1_012136 (25781177), TrAtP1_001216 (25781971); glucan 1,3-beta-glucosidase: TrAtP1_002546 (25775507), TrAtP1_011651 (25778206), TrAtP1_008817 (25780317), TrAtP1_007290 (25784627).
* beta-D-Glucoside => D-Glucose. beta-D-Glucoside + H2O <=> D-Glucose + ROH (R03527, EC 3.2.1.21). Catalysed by beta-glucosidase: TrAtP1_004592, TrAtP1_008199; beta-glucosidase: TrAtP1_012128, TrAtP1_011557, TrAtP1_009092, TrAtP1_004018, TrAtP1_004990, TrAtP1_001275, TrAtP1_002500, TrAtP1_002513, TrAtP1_005239, TrAtP1_005284.

## Other genes on the map
* TrAtP1_007623 (25775820): trehalose 6-phosphate synthase complex regulatory subunit [K22337]

## Modules complete in this genome
* Glycogen degradation, glycogen => glucose-6P (M00855)
* Glycogen biosynthesis, glucose-1P => glycogen/starch (M00854)
